Ligand: SMOC2
Organism: Canis lupus familiaris

Receptors in cell-cell communication lists:
FZD6 (Frizzled-6): listed by ConnectomeDB2025; inferred from the human pair; PMID 30594556
LRP6: listed by ConnectomeDB2025; inferred from the human pair; PMID 30594556